Phosphatidylglycerol biosynthesis in Pseudoramibacter porci

Class: Phospholipid metabolism. Proteins placed by automatic annotation (unreviewed entries).

Sub-pathway: phosphatidylglycerol from CDP-diacylglycerol
Step 1 of 2: CDP-diacylglycerol--glycerol-3-phosphate 1-phosphatidyltransferase (EC 2.7.8.5). Genes: pgsA (FYJ52_03910, A0A7X2T9M8)
  a CDP-1,2-diacyl-sn-glycerol + sn-glycerol 3-phosphate = a 1,2-diacyl-sn-glycero-3-phospho-(1'-sn-glycero-3'-phosphate) + CMP + H(+) [RHEA:12593]
